Solute transport > primary active transport > ABC superfamily > ABC1 family > subfamily ABCC transporter
Prasinoderma coloniale, MapMan bin assignment (PLAZA 5.0)

Identifier: 24.1.3.1.2
Parent bin: Solute transport > primary active transport > ABC superfamily > ABC1 family

Genes assigned to this bin (2):
- PRCOL_00007105
- PRCOL_00002679
